Dimethylallyl diphosphate biosynthesis in Pseudomonas simiae

Class: Isoprenoid biosynthesis. Proteins placed by automatic annotation (unreviewed entries).

Sub-pathway: dimethylallyl diphosphate from (2E)-4-hydroxy-3-methylbutenyl diphosphate
Step 1 of 1: 4-hydroxy-3-methylbut-2-enyl diphosphate reductase (EC 1.17.7.4). Genes: ispH (PS417_03775, A0A1N7UA05)
  isopentenyl diphosphate + 2 oxidized [2Fe-2S]-[ferredoxin] + H2O = (2E)-4-hydroxy-3-methylbut-2-enyl diphosphate + 2 reduced [2Fe-2S]-[ferredoxin] + 2 H(+) [RHEA:24488]
  dimethylallyl diphosphate + 2 oxidized [2Fe-2S]-[ferredoxin] + H2O = (2E)-4-hydroxy-3-methylbut-2-enyl diphosphate + 2 reduced [2Fe-2S]-[ferredoxin] + 2 H(+) [RHEA:24825]
